Target: Yju2
Organism: Rattus norvegicus (translated from human by orthology)
Identifier: M0RCY0

Regulation collected from pathway and interaction resources:
Foxp3 regulates transcription of Yju2 [HTRIdb; PMID 20554955]
Binding partners, no direction known: A0A0G2JTJ9 [HuRI, IntAct; PMID 25416956, 32296183]; Cep70 [HuRI, IntAct; PMID 25416956, 32296183]